Organism: Maribacter litoralis. Proteins placed by automatic annotation (unreviewed entries).

Sub-pathway: protoheme from protoporphyrin-IX
Step 1 of 1: protoporphyrin ferrochelatase (EC 4.98.1.1); coproporphyrin ferrochelatase (EC 4.99.1.9). Genes: hemH (MARI151_30020, A0A653RLF9)
  heme b + 2 H(+) = protoporphyrin IX + Fe(2+) [RHEA:22584]
  Fe-coproporphyrin III + 2 H(+) = coproporphyrin III + Fe(2+) [RHEA:49572]

Pathway: protoheme biosynthesis (porphyrin-containing compound metabolism) in Maribacter litoralis.
